Gut microbiome atlas model msp_1031: Lysine biosynthesis
Organism: unclassified Sutterella (metagenomic species pangenome msp_1031)
13 reactions.
The model file names no subsystems; reactions are grouped by the subsystem or pathway that their identifiers have in BiGG, VMH, KEGG or MetaCyc, so a group may be only a fragment of its pathway.

reaction | equation | compartment | EC | gene rule | PMID
L-2-Aminoadipate:2-oxoglutarate aminotransferase | 2-Oxoglutarate + L-2-Aminoadipate <-> L-Glutamate + 2-Oxoadipate | cytosol | 2.6.1.39 | - | -
Acetyl-L,L-diaminopimelate aminotransferase | 2-Oxoglutarate + N-acetyl-LL-2,6-diaminopimelate <-> L-Glutamate + L-2-Acetamido-6-oxopimelate | cytosol | 2.6.1.- | - | -
Acetyl-CoA:L-2,3,4,5-tetrahydrodipicolinate N2-acetyltransferase | H2O + Acetyl-CoA + tetrahydrodipicolinate <-> CoA + L-2-Acetamido-6-oxopimelate | cytosol | 2.3.1.89 | - | -
N6-Acetyl-LL-2,6-diaminoheptanedioate amidohydrolase | H2O + N-acetyl-LL-2,6-diaminopimelate -> Acetate + LL-2,6-Diaminopimelate | cytosol | 3.5.1.47 | - | -
N-Succinyl-LL-2,6-diaminoheptanedioate amidohydrolase | H2O + N-Succinyl-L-2,6-diaminopimelate <-> Succinate + LL-2,6-Diaminopimelate | cytosol | 3.5.1.18 | - | -
LL-2,6-Diaminoheptanedioate 2-epimerase | LL-2,6-Diaminopimelate <-> meso-2,6-Diaminopimelate | cytosol | 5.1.1.7 | - | -
meso-2,6-Diaminoheptanedioate carboxy-lyase | H+ + meso-2,6-Diaminopimelate -> CO2 + L-Lysine | cytosol | 4.1.1.20 | - | -
UDP-N-acetylmuramoyl-L-alanyl-D-glutamate:meso-2,6- | ATP + meso-2,6-Diaminopimelate + UDP-N-acetylmuramoyl-L-alanyl-D-glutamate -> ADP + Phosphate + H+ + UDP-N-acetylmuramoyl-L-alanyl-D-gamma-glutamyl-meso-2-6-diaminopimelate | cytosol | 6.3.2.13 | - | -
UDP-N-acetylmuramoyl-L-alanyl-D-glutamyl-meso-2,6- | ATP + Ala-Ala + UDP-N-acetylmuramoyl-L-alanyl-D-gamma-glutamyl-meso-2-6-diaminopimelate -> ADP + Phosphate + H+ + UDP-N-acetylmuramoyl-L-alanyl-D-glutamyl-6-carboxy-L-lysyl-D-alanyl- D-alanine | cytosol | 6.3.2.10, 6.3.2.15 | - | -
2-Hydroxybutane-1,2,4-tricarboxylate hydro-lyase | Homocitrate <-> H2O + cis-Homoaconitate | cytosol | 4.2.1.36, 4.2.1.79 | - | -
Homoisocitrate hydro-lyase | Homoisocitrate <-> H2O + cis-Homoaconitate | cytosol | 4.2.1.36 | - | -
2,3,4,5-Tetrahydrodipicolinate:NAD+ oxidoreductase | NAD + tetrahydrodipicolinate <-> NADH + H+ + Dihydrodipicolinate | cytosol | 1.3.1.26 | - | -
2,3,4,5-Tetrahydrodipicolinate:NADP+ oxidoreductase | NADP + tetrahydrodipicolinate <-> NADPH + H+ + Dihydrodipicolinate | cytosol | 1.3.1.26 | - | -